Phosphotransferase system (PTS) - Marinobacter alkaliphilus
KEGG pathway mall02060
Organism: Marinobacter alkaliphilus (Prokaryotes > Bacteria > other Gammaproteobacteria > Marinobacter)
Genes are placed on KEGG's reference pathway by orthology. The organism may not use every step.
Class: Environmental Information Processing > Membrane transport

## Interactions and regulation (reference wiring, genes placed by orthology)
* Key: -> activation, -| inhibition, => induced expression, =| repressed expression, --- binding, -+- dissociation, ..> indirect effect, -/- lost interaction, ... state change.
* ptsP -> PBN92_13605 [ptsO] (phosphorylation)
* PBN92_13605 [ptsO] -> ptsN (phosphorylation)
* Nitrogen is linked to ptsN (relation type not given)

## Genes
* ptsP (PBN92_03615): phosphoenolpyruvate--protein phosphotransferase [K08484; EC 2.7.3.9]
* PBN92_13605: HPr family phosphocarrier protein [K08485]
* ptsN (PBN92_13595): PTS IIA-like nitrogen regulatory protein PtsN [K02806; EC 2.7.1.-]
